Pathway: Flagellar assembly - Lacipirellula parvula
KEGG pathway lpav02040
Organism: Lacipirellula parvula (Prokaryotes > Bacteria > Planctomycetota > Lacipirellula)
Projected from a reference pathway through KEGG orthologs, so not all of it need apply to this organism.
Class: Cellular Processes > Cell motility

Genes
  PLANPX_3628: hypothetical protein [K02408]
  PLANPX_3627: hypothetical protein [K02409]
  PLANPX_0956: flagellar motor switch protein FliG [K02410]
  PLANPX_3626: hypothetical protein [K02410]
  PLANPX_3625: hypothetical protein [K02411]
  PLANPX_3624: flagellum-specific ATP synthase FliI [K02412; EC 7.4.2.8]
  PLANPX_3623: hypothetical protein [K02413]
  PLANPX_3621: hypothetical protein [K02414]
  PLANPX_1355: flagellar motor switch protein FliM [K02416]
  PLANPX_0236: hypothetical protein [K02417]
  PLANPX_3617: flagellar motor switch protein FliN [K02417]
  PLANPX_4137: hypothetical protein [K02418]
  PLANPX_4136: flagellar biosynthesis protein FliP [K02419]
  PLANPX_4135: flagellar biosynthesis protein FliQ [K02420]
  PLANPX_4134: hypothetical protein [K02421]
  PLANPX_3641: flagellar biosynthesis protein FlhA [K02400]
  PLANPX_4133: flagellar biosynthesis protein FlhB [K02401]
  PLANPX_1499: hypothetical protein [K02386]
  PLANPX_3630: flagellar basal-body rod protein FlgB [K02387]
  PLANPX_3629: flagellar basal-body rod protein FlgC [K02388]
  PLANPX_3620: flagellar basal-body rod modification protein FlgD [K02389]
  PLANPX_3619: flagellar hook protein FlgE [K02390]
  PLANPX_1501: hypothetical protein [K02391]
  PLANPX_1500: flagellar basal-body rod protein FlgG [K02392]
  PLANPX_1498: hypothetical protein [K02393]
  PLANPX_1497: flagellar P-ring protein FlgI [K02394]
  PLANPX_1494: flagellar hook-associated protein FlgK [K02396]
  PLANPX_1493: hypothetical protein [K02397]
  PLANPX_1490: flagellin protein FlaA [K02406]
  PLANPX_1487: hypothetical protein [K02407]
  PLANPX_1485: hypothetical protein [K02422]
  PLANPX_4006: flagellar motor rotation protein MotA [K02556]
  PLANPX_4005: flagellar motor rotation protein MotB [K02557]
  PLANPX_4713: hypothetical protein [K02398]
  PLANPX_1413: RNA polymerase sigma factor RpoD [K03086]
  PLANPX_1753: RNA polymerase sigma factor RpoD [K03086]
  PLANPX_2015: RNA polymerase sigma factor RpoD [K03086]
  PLANPX_5771: RNA polymerase sigma factor RpoD [K03086]
  PLANPX_6117: RNA polymerase sigma factor RpoD [K03086]
  PLANPX_0962: RNA polymerase sigma-54 factor RpoN [K03092]
  PLANPX_3645: RNA polymerase sigma factor for flagellar operon [K02405]
